# Viral life cycle - HIV-1 - Streptomyces tanashiensis
KEGG pathway staa03250
Organism: Streptomyces tanashiensis (Prokaryotes > Bacteria > Actinomycetota > Streptomyces)
The steps and any description are KEGG's general ones. This genome's genes are matched to them by orthology.
Class: Genetic Information Processing > Information processing in viruses

## Genes
LDH80_20430: peptidylprolyl isomerase [K03767; EC 5.2.1.8]
